# Pyrimidine metabolism - Salinivirga cyanobacteriivorans
KEGG pathway blq00240
Organism: Salinivirga cyanobacteriivorans (Prokaryotes > Bacteria > Bacteroidota > Salinivirga)
The steps and any description are KEGG's general ones. This genome's genes are matched to them by orthology.
Class: Metabolism > Nucleotide metabolism

Pyrimidine ribonucleotide biosynthesis, UMP => UDP/UTP,CDP/CTP (module M00052, complete in this genome)
1. UMP <=> UDP. ATP + UMP <=> ADP + UDP (R00158, EC 2.7.4.22). Catalysed by uridylate kinase: pyrH (L21SP5_02335).
2. UDP <=> UTP. ATP + UDP <=> ADP + UTP (R00156, EC 2.7.4.6). Catalysed by nucleoside-diphosphate kinase: ndk (L21SP5_00442).
3. UTP => CTP. ATP + UTP + Ammonia <=> ADP + Orthophosphate + CTP (R00571, EC 6.3.4.2). Catalysed by CTP synthase: pyrG (L21SP5_01122). Alternatively: ATP + UTP + L-Glutamine + H2O <=> ADP + Orthophosphate + CTP + L-Glutamate (R00573, EC 6.3.4.2). Catalysed by CTP synthase: pyrG.
4. CTP <=> CDP. ATP + CDP <=> ADP + CTP (R00570, EC 2.7.4.6). Catalysed by nucleoside-diphosphate kinase: ndk.

De novo pyrimidine biosynthesis, glutamine (+ PRPP) => UMP (module M00051, partly present)
1. L-Glutamine => Carbamoyl phosphate. Reaction R00575. No gene is listed for this step.
2. Carbamoyl phosphate => N-Carbamoyl-L-aspartate. Carbamoyl phosphate + L-Aspartate <=> Orthophosphate + N-Carbamoyl-L-aspartate (R01397, EC 2.1.3.2). Catalysed by aspartate carbamoyltransferase catalytic subunit: pyrB (L21SP5_03001); aspartate carbamoyltransferase regulatory subunit: pyrI (L21SP5_03000).
3. N-Carbamoyl-L-aspartate <=> (S)-Dihydroorotate. (S)-Dihydroorotate + H2O <=> N-Carbamoyl-L-aspartate (R01993, EC 3.5.2.3). Catalysed by dihydroorotase: allB (L21SP5_02075).
4. (S)-Dihydroorotate <=> Orotate. (S)-Dihydroorotate + Fumarate <=> Orotate + Succinate (R01867, EC 1.3.98.1). Catalysed by dihydroorotate dehydrogenase (fumarate): pyrD_2 (L21SP5_00505), preA (L21SP5_00918), pyrDA_2 (L21SP5_02712), pyrDA_1 (L21SP5_01040). Alternatively: (S)-Dihydroorotate + Quinone <=> Orotate + Hydroquinone (R01868, EC 1.3.5.2). Catalysed by dihydroorotate dehydrogenase: pyrD_1 (L21SP5_00014).
5. Orotate + 5-Phospho-alpha-D-ribose 1-diphosphate <=> Orotidine 5'-phosphate. Orotidine 5'-phosphate + Diphosphate <=> Orotate + 5-Phospho-alpha-D-ribose 1-diphosphate (R01870, EC 2.4.2.10). Catalysed by orotate phosphoribosyltransferase: pyrE (L21SP5_02523).
6. Orotidine 5'-phosphate => UMP. Orotidine 5'-phosphate <=> UMP + CO2 (R00965, EC 4.1.1.23). Catalysed by orotidine-5'-phosphate decarboxylase: L21SP5_02271.

Pyrimidine deoxyribonucleotide biosynthesis, UDP => dTTP (module M00938, partly present)
1. UDP => dUDP. dUDP + Thioredoxin disulfide + H2O <=> Thioredoxin + UDP (R02018, EC 1.17.4.1). Catalysed by ribonucleoside-diphosphate reductase alpha chain: nrdZ (L21SP5_01666).
2. dUDP <=> dUTP. ATP + dUDP <=> ADP + dUTP (R02331, EC 2.7.4.6). Catalysed by nucleoside-diphosphate kinase: ndk.
3. dUTP => dUMP. dUTP + H2O <=> dUMP + Diphosphate (R02100, EC 3.6.1.23). Catalysed by dUTP diphosphatase: dut (L21SP5_02065).
4. dUMP => dTMP. dUMP + 5,10-Methylenetetrahydrofolate <=> Dihydrofolate + dTMP (R02101, EC 2.1.1.45). Catalysed by thymidylate synthase: thyA (L21SP5_02217).
5. dTMP => dTDP. ATP + dTMP <=> ADP + dTDP (R02094, EC 2.7.4.9). Catalysed by dTMP kinase: tmk (L21SP5_00029).
6. dTDP <=> dTTP. ATP + dTDP <=> ADP + dTTP (R02093, EC 2.7.4.6). Catalysed by nucleoside-diphosphate kinase: ndk.

Deoxyribonucleotide biosynthesis, ADP/GDP/CDP/UDP => dATP/dGTP/dCTP/dUTP (module M00053, partly present)
1. ADP => dADP. dADP + Thioredoxin disulfide + H2O <=> Thioredoxin + ADP (R02017, EC 1.17.4.1). Catalysed by ribonucleoside-diphosphate reductase alpha chain: nrdZ.
2. dADP => dATP. ATP + dADP <=> ADP + dATP (R01137, EC 2.7.4.6). Catalysed by nucleoside-diphosphate kinase: ndk.
3. New starting compound: GDP => dGDP. dGDP + Thioredoxin disulfide + H2O <=> GDP + Thioredoxin (R02019, EC 1.17.4.1). Catalysed by ribonucleoside-diphosphate reductase alpha chain: nrdZ.
4. dGDP => dGTP. ATP + dGDP <=> ADP + dGTP (R01857, EC 2.7.4.6). Catalysed by nucleoside-diphosphate kinase: ndk.
5. New starting compound: CDP => dCDP. dCDP + Thioredoxin disulfide + H2O <=> Thioredoxin + CDP (R02024, EC 1.17.4.1). Catalysed by ribonucleoside-diphosphate reductase alpha chain: nrdZ.
6. dCDP <=> dCTP. ATP + dCDP <=> ADP + dCTP (R02326, EC 2.7.4.6). Catalysed by nucleoside-diphosphate kinase: ndk.
7. New starting compound: UDP => dUDP. Reaction R02018 (nrdZ), as in step 1 of module M00938.
8. dUDP <=> dUTP. Reaction R02331 (ndk), as in step 2 of module M00938.

Further reactions
- 5,6-Dihydrouracil <=> 3-Ureidopropionate. 5,6-Dihydrouracil + H2O <=> 3-Ureidopropionate (R02269, EC 3.5.2.2). Catalysed by dihydropyrimidinase: L21SP5_02727.
- (R)-5,6-Dihydrothymine <=> (R)-3-Ureidoisobutyrate. (R)-5,6-Dihydrothymine + H2O <=> (R)-3-Ureidoisobutyrate (R03055, EC 3.5.2.2). Catalysed by dihydropyrimidinase: L21SP5_02727.
- 3-Oxopropanoate => 3-Hydroxypropanoate. 3-Hydroxypropanoate + NADP+ <=> 3-Oxopropanoate + NADPH + H+ (R09289, EC 1.1.1.-). Catalysed by 3-hydroxy acid dehydrogenase / malonic semialdehyde reductase: ydfG (L21SP5_03027).
- Uracil => UMP. UMP + Diphosphate <=> Uracil + 5-Phospho-alpha-D-ribose 1-diphosphate (R00966, EC 2.4.2.9). Catalysed by uracil phosphoribosyltransferase: upp (L21SP5_01475).
- UMP => Uridine. UMP + H2O <=> Uridine + Orthophosphate (R00963, EC 3.1.3.5). Catalysed by 5'/3'-nucleotidase: surE (L21SP5_03267).
- Uridine => UMP. ATP + Uridine <=> ADP + UMP (R00964, EC 2.7.1.48). Catalysed by uridine kinase: udk (L21SP5_02936), thrS_1 (L21SP5_01446).
- Uridine => UMP. UTP + Uridine <=> UDP + UMP (R00967). Catalysed by uridine kinase: udk, thrS_1.
- Uridine => UMP. GTP + Uridine <=> GDP + UMP (R00968, EC 2.7.1.48). Catalysed by uridine kinase: udk, thrS_1.
- Uridine => UMP. ITP + Uridine <=> IDP + UMP (R00970). Catalysed by uridine kinase: udk, thrS_1.
- Uridine <=> Uracil. Uridine + Orthophosphate <=> Uracil + alpha-D-Ribose 1-phosphate (R01876, EC 2.4.2.3). Catalysed by uridine phosphorylase: deoD (L21SP5_03722).
- Uridine => UMP. dGTP + Uridine <=> dGDP + UMP (R01880). Catalysed by uridine kinase: udk, thrS_1.
- Uridine => UMP. dTTP + Uridine <=> dTDP + UMP (R02097). Catalysed by uridine kinase: udk, thrS_1.
- Uridine => UMP. dCTP + Uridine <=> dCDP + UMP (R02327). Catalysed by uridine kinase: udk, thrS_1.
- Uridine => UMP. dUTP + Uridine <=> dUDP + UMP (R02332). Catalysed by uridine kinase: udk, thrS_1.
- dUMP => dUDP. ATP + dUMP <=> ADP + dUDP (R02098, EC 2.7.4.9). Catalysed by dTMP kinase: tmk.
- dUMP => Deoxyuridine. dUMP + H2O <=> Deoxyuridine + Orthophosphate (R02102, EC 3.1.3.5). Catalysed by 5'/3'-nucleotidase: surE.
- Deoxyuridine => dUMP. ATP + Deoxyuridine <=> ADP + dUMP (R02099, EC 2.7.1.21). Catalysed by thymidine kinase: tdk (L21SP5_02638).
- Deoxyuridine <=> Uracil. Deoxyuridine + Orthophosphate <=> Uracil + 2-Deoxy-D-ribose 1-phosphate (R02484, EC 2.4.2.3). Catalysed by uridine phosphorylase: deoD.
- dTMP => Thymidine. dTMP + H2O <=> Thymidine + Orthophosphate (R01569, EC 3.1.3.5). Catalysed by 5'/3'-nucleotidase: surE.
- Thymidine => dTMP. ATP + Thymidine <=> ADP + dTMP (R01567, EC 2.7.1.21). Catalysed by thymidine kinase: tdk.
- dTTP => dTMP. dTTP + H2O <=> dTMP + Diphosphate (R11323, EC 3.6.1.-). Catalysed by nucleoside triphosphate pyrophosphatase: maf (L21SP5_00630).
- UTP => UMP. UTP + H2O <=> UMP + Diphosphate (R00662, EC 3.6.1.-). Catalysed by nucleoside triphosphate pyrophosphatase: maf.
- UTP => dUTP. UTP + Formate <=> dUTP + CO2 + H2O (R11635, EC 1.1.98.6). Catalysed by ribonucleoside-triphosphate reductase (formate): nrdD (L21SP5_03754).
- CTP => CMP. CTP + H2O <=> CMP + Diphosphate (R00515, EC 3.6.1.-). Catalysed by nucleoside triphosphate pyrophosphatase: maf.
- Cytidine => CMP. ATP + Cytidine <=> ADP + CMP (R00513, EC 2.7.1.48). Catalysed by uridine kinase: udk, thrS_1.
- CMP => Cytidine. CMP + H2O <=> Cytidine + Orthophosphate (R00511, EC 3.1.3.5). Catalysed by 5'/3'-nucleotidase: surE.
- Cytidine => CMP. UTP + Cytidine <=> UDP + CMP (R00516). Catalysed by uridine kinase: udk, thrS_1.
- CMP <=> CDP. ATP + CMP <=> ADP + CDP (R00512, EC 2.7.4.25). Catalysed by CMP/dCMP kinase: cmk (L21SP5_01690).
- dCMP => dUMP. dCMP + H2O <=> dUMP + Ammonia (R01663, EC 3.5.4.12). Catalysed by dCMP deaminase: tadA_2 (L21SP5_02433).
- dCMP => Deoxycytidine. dCMP + H2O <=> Deoxycytidine + Orthophosphate (R01664, EC 3.1.3.5). Catalysed by 5'/3'-nucleotidase: surE.
- Deoxycytidine => dCMP. ATP + Deoxycytidine <=> ADP + dCMP (R01666, EC 2.7.1.74). Catalysed by deoxyadenosine/deoxycytidine kinase: dck (L21SP5_01839).
- dCMP <=> dCDP. ATP + dCMP <=> ADP + dCDP (R01665, EC 2.7.4.25). Catalysed by CMP/dCMP kinase: cmk.
- 2'-Deoxy-5-hydroxymethylcytidine-5'-diphosphate => 2'-Deoxy-5-hydroxymethylcytidine-5'-triphosphate. 2'-Deoxy-5-hydroxymethylcytidine-5'-diphosphate + ATP <=> 2'-Deoxy-5-hydroxymethylcytidine-5'-triphosphate + ADP (R00139, EC 2.7.4.6). Catalysed by nucleoside-diphosphate kinase: ndk.
- Deoxycytidine => Deoxyuridine. Deoxycytidine + H2O <=> Deoxyuridine + Ammonia (R02485, EC 3.5.4.5). Catalysed by cytidine deaminase: cdd (L21SP5_00714).
- Cytidine => CMP. GTP + Cytidine <=> GDP + CMP (R00517, EC 2.7.1.48). Catalysed by uridine kinase: udk, thrS_1.
- Cytidine => CMP. dATP + Cytidine <=> dADP + CMP (R01548). Catalysed by uridine kinase: udk, thrS_1.
- Cytidine => Uridine. Cytidine + H2O <=> Uridine + Ammonia (R01878, EC 3.5.4.5). Catalysed by cytidine deaminase: cdd.
- Cytidine => CMP. dGTP + Cytidine <=> dGDP + CMP (R02091). Catalysed by uridine kinase: udk, thrS_1.
- Cytidine => CMP. dCTP + Cytidine <=> dCDP + CMP (R02371). Catalysed by uridine kinase: udk, thrS_1.
- Cytidine => CMP. dUTP + Cytidine <=> dUDP + CMP (R02372). Catalysed by uridine kinase: udk, thrS_1.
- CTP => dCTP. CTP + Formate <=> dCTP + CO2 + H2O (R11636, EC 1.1.98.6). Catalysed by ribonucleoside-triphosphate reductase (formate): nrdD.
- 2',3'-Cyclic UMP => 3'-UMP. 2',3'-Cyclic UMP + H2O <=> 3'-UMP (R03538, EC 3.1.4.16). Catalysed by 2',3'-cyclic-nucleotide 2'-phosphodiesterase / 3'-nucleotidase: yfkN_1 (L21SP5_00910).
- 3'-UMP => Uridine. 3'-UMP + H2O <=> Uridine + Orthophosphate (R01877, EC 3.1.3.6). Catalysed by 2',3'-cyclic-nucleotide 2'-phosphodiesterase / 3'-nucleotidase: yfkN_1; 5'/3'-nucleotidase: surE.
- 2',3'-Cyclic CMP => 3'-CMP. 2',3'-Cyclic CMP + H2O <=> 3'-CMP (R03929, EC 3.1.4.16). Catalysed by 2',3'-cyclic-nucleotide 2'-phosphodiesterase / 3'-nucleotidase: yfkN_1.
- 3'-CMP => Cytidine. 3'-CMP + H2O <=> Cytidine + Orthophosphate (R02370, EC 3.1.3.6). Catalysed by 2',3'-cyclic-nucleotide 2'-phosphodiesterase / 3'-nucleotidase: yfkN_1; 5'/3'-nucleotidase: surE.

Modules complete in this genome
- Pyrimidine ribonucleotide biosynthesis, UMP => UDP/UTP,CDP/CTP (M00052)
